Organism: Flagellimonas meridianipacifica. Proteins placed by automatic annotation (unreviewed entries).

Sub-pathway: pyridoxal 5'-phosphate from pyridoxine 5'-phosphate
Step 1 of 1: pyridoxal 5'-phosphate synthase (EC 1.4.3.5). Genes: pdxH (CLV81_3858, A0A2T0MD75)
  pyridoxine 5'-phosphate + O2 = pyridoxal 5'-phosphate + H2O2 [RHEA:15149]
  pyridoxamine 5'-phosphate + O2 + H2O = pyridoxal 5'-phosphate + H2O2 + NH4(+) [RHEA:15817]

Pathway: pyridoxal 5'-phosphate salvage (cofactor metabolism) in Flagellimonas meridianipacifica.
